Mitophagy - animal - Puma concolor (puma)
KEGG pathway pcoo04137
Organism: Puma concolor (puma) (Eukaryotes > Animals > Mammals > Carnivora)
Projected from a reference pathway through KEGG orthologs, so not all of it need apply to this organism.
Class: Cellular Processes > Transport and catabolism

## Interactions and regulation (reference wiring, genes placed by orthology)
Key: -> activation, -| inhibition, => induced expression, =| repressed expression, --- binding, -+- dissociation, ..> indirect effect, -/- lost interaction, ... state change.
AMFR -> the complex of UBA52 group (UBA52, UBC, RPS27A, 112867961 [RP-L40e], 112870579 [RP-S27Ae]) + MFN1 group (MFN1, MFN2, RHOT1, FKBP8, TOMM70) (ubiquitination)
SMURF1/SMURF2 -> the complex of UBA52 group + MFN1 group (ubiquitination)
TRAF2 -> the complex of UBA52 group + MFN1 group (ubiquitination)
AMBRA1 -> PINK1; HUWE1
PINK1 -> BCL2L1 (phosphorylation)
BCL2L1 -| PGAM5
PGAM5 -| FUNDC1 (dephosphorylation)
FUNDC1 --- GABARAP group (GABARAP, GABARAPL2, GABARAPL1, MAP1LC3C, MAP1LC3A, 112863216 [MAP1LC])
HUWE1 -> the complex of UBA52 group + MFN1 group (ubiquitination)
the complex of PINK1 + TOMM40L + TOMM70 + TOMM20/TOMM20L + TOMM7 -> SIAH1/112871683 [SIAH1]; ARIH1; BECN1/BECN2
the complex of PINK1 + TOMM40L + TOMM70 + TOMM20/TOMM20L + TOMM7 -> PRKN (phosphorylation)
ARIH1 -> the complex of UBA52 group + MFN1 group (ubiquitination)
SIAH1/112871683 [SIAH1] -> the complex of UBA52 group + MFN1 group (ubiquitination)
PRKN -> the complex of UBA52 group + MFN1 group (ubiquitination)
PRKN -| MFN2
MFN2 --- OPA1
MUL1 -> the complex of UBA52 group + MFN1 group (ubiquitination)
TBK1 -> SQSTM1; CALCOCO2; OPTN (phosphorylation)
CALCOCO2 --- GABARAP group
SQSTM1 --- GABARAP group
OPTN --- GABARAP group
USP8 -> PRKN
USP15 -| MFN1 group
MFN1 group --- TAX1BP1; SQSTM1; CALCOCO2; OPTN; NBR1
TAX1BP1 --- GABARAP group
NBR1 --- GABARAP group
USP30 -| MFN1 group
CSNK2A2/CSNK2A1/CSNK2B -| FUNDC1 (phosphorylation)
SRC -| FUNDC1 (phosphorylation)
BNIP3 --- GABARAP group
BNIP3L --- GABARAP group
EIF2AK3 phosphorylates EIF2S1
EIF2S1 -> ATF4
ATF4 => PRKN
KRAS group (KRAS, NRAS, MRAS, RRAS2, 112866321 [RRAS2]) -> HIF1A (indirect effect)
HIF1A => BNIP3; BNIP3L
MAPK8/MAPK10/MAPK9 -> JUN (phosphorylation)
E2F1 => BNIP3
RELA =| BNIP3
BCL2L13 --- GABARAP group
FKBP8 --- GABARAP group
MUL1 --- GABARAP group
SAMM50 --- GABARAP group
PHB2 --- GABARAP group
NLRX1 --- GABARAP group
MTX1/MTX3/MTX2 --- GABARAP group
FOXO3 -> CITED2
CITED2 =| BNIP3L
SP1 => BNIP3L
TP53 => BNIP3L
RABGEF1 -> RAB5A/RAB5B/RAB5C
the complex of MON1A/MON1B + CCZ1 -> RAB7A
PRKN -> MITF; TFEB; TFE3 (indirect effect)
TBC1D15/TBC1D17 -> RAB7A

## Genes
UBA52 (112852720): ubiquitin-large subunit ribosomal protein L40e [K02927]
112867961: ubiquitin-large subunit ribosomal protein L40e [K02927]
UBC (112870516): ubiquitin-large subunit ribosomal protein L40e [K02927]
RPS27A (112868842): ubiquitin-40S ribosomal protein S27a [K02977]
112870579: ubiquitin-like [K02977]
CSNK2A2 (112857283): casein kinase II subunit alpha' [K03097; EC 2.7.11.1]
CSNK2A1 (112868927): casein kinase II subunit alpha [K03097; EC 2.7.11.1]
CSNK2B (112853642): casein kinase II subunit beta [K03115]
TRAF2 (112860577): TNF receptor-associated factor 2 [K03173; EC 2.3.2.27]
EIF2S1 (112855314): eukaryotic translation initiation factor 2 subunit 1 [K03237]
ATF4 (112863930): cyclic AMP-dependent transcription factor ATF-4 [K04374]
MAPK8 (112854846): mitogen-activated protein kinase 8 isoform X1 [K04440; EC 2.7.11.24]
MAPK10 (112859092): mitogen-activated protein kinase 10 isoform X1 [K04440; EC 2.7.11.24]
MAPK9 (112861322): mitogen-activated protein kinase 9 isoform X1 [K04440; EC 2.7.11.24]
JUN (112872218): transcription factor AP-1 [K04448]
TP53 (112856999): LOW QUALITY PROTEIN: cellular tumor antigen p53 [K04451]
SIAH1 (112857452): E3 ubiquitin-protein ligase SIAH1 [K04506; EC 2.3.2.27]
112871683: E3 ubiquitin-protein ligase SIAH1 [K04506; EC 2.3.2.27]
PRKN (112862211): E3 ubiquitin-protein ligase parkin [K04556; EC 2.3.2.31]
BCL2L1 (112869207): bcl-2-like protein 1 isoform X1 [K04570]
SMURF1 (112859943): E3 ubiquitin-protein ligase SMURF1 [K04678; EC 2.3.2.26]
SMURF2 (112864463): E3 ubiquitin-protein ligase SMURF2 [K04678; EC 2.3.2.26]
SP1 (112867279): transcription factor Sp1 isoform X1 [K04684]
RELA (112851941): transcription factor p65 [K04735]
TBK1 (112863806): serine/threonine-protein kinase TBK1 [K05410; EC 2.7.11.10]
PINK1 (112862120): serine/threonine-protein kinase PINK1, mitochondrial [K05688; EC 2.7.11.1]
SRC (112869273): proto-oncogene tyrosine-protein kinase Src [K05704; EC 2.7.10.2]
MFN2 (112867965): mitofusin 2 [K06030; EC 3.6.5.-]
SAMM50 (112863624): outer membrane protein insertion porin family [K07277]
KRAS (112868012): GTPase KRas isoform X1 [K07827]
NRAS (112848478): GTPase NRas [K07828]
RRAS2 (112865645): ras-related protein R-Ras2 [K07830]
112866321: LOW QUALITY PROTEIN: ras-related protein R-Ras2-like [K07830]
MRAS (112849549): ras-related protein M-Ras [K07831]
RHOT1 (112853714): mitochondrial Rho GTPase 1 [K07870; EC 3.6.5.-]
RAB5A (112850392): ras-related protein Rab-5A [K07887]
RAB5B (112863946): ras-related protein Rab-5B isoform X1 [K07888]
RAB5C (112854063): ras-related protein Rab-5C isoform X1 [K07889]
RAB7A (112859156): ras-related protein Rab-7a [K07897; EC 3.6.5.2]
HIF1A (112855387): hypoxia-inducible factor 1-alpha [K08268]
BECN1 (112853991): beclin-1 [K08334]
BECN2 (112863210): beclin-2 [K08334]
GABARAP (112857163): gamma-aminobutyric acid receptor-associated protein [K08341]
GABARAPL2 (112857590): gamma-aminobutyric acid receptor-associated protein-like 2 [K08341]
GABARAPL1 (112867267): gamma-aminobutyric acid receptor-associated protein-like 1 [K08341]
EIF2AK3 (112864237): eukaryotic translation initiation factor 2-alpha kinase 3 [K08860; EC 2.7.11.1]
TFE3 (112871049): transcription factor E3 [K09105]
FOXO3 (112862093): forkhead box protein O3 [K09408]
MITF (112859046): microphthalmia-associated transcription factor isoform X1 [K09455]
FKBP8 (112852400): peptidyl-prolyl cis-trans isomerase FKBP8 [K09574; EC 5.2.1.8]
MAP1LC3C (112863123): microtubule-associated protein 1 light chain [K10435]
112863216: microtubule-associated protein 1 light chain [K10435]
MAP1LC3A (112868813): microtubule-associated proteins 1A/1B light chain 3A [K10435]
HUWE1 (112871316): E3 ubiquitin-protein ligase HUWE1 [K10592; EC 2.3.2.26]
AMFR (112857373): E3 ubiquitin-protein ligase AMFR [K10636; EC 2.3.2.36]
TOMM40L (112851624): mitochondrial import receptor subunit TOM40B [K11518]
USP8 (112855302): ubiquitin carboxyl-terminal hydrolase 8 [K11839; EC 3.4.19.12]
USP30 (112870266): ubiquitin carboxyl-terminal hydrolase 30 [K11851; EC 3.4.19.12]
ARIH1 (112855425): ariadne-1 [K11968; EC 2.3.2.31]
NLRX1 (112866146): NLR family member X1 [K12653]
VCP (112871974): transitional endoplasmic reticulum ATPase [K13525]
SQSTM1 (112861403): sequestosome-1 [K14381]
BNIP3 (112854734): BCL2/adenovirus E1B 19 kDa protein-interacting protein 3 [K15464]
BNIP3L (112869909): BCL2/adenovirus E1B 19 kDa protein-interacting protein 3-like [K15465]
BCL2L13 (112867584): Bcl-2-like protein 13 [K15485]
TFEB (112862453): transcription factor EB [K15590]
PGAM5 (112855085): serine/threonine-protein phosphatase PGAM5 [K15637; EC 3.1.3.16]
MUL1 (112848740): E3 ubiquitin-protein ligase MUL1 [K15688; EC 2.3.2.27]
OPA1 (112850170): optic atrophy protein 1 [K17079; EC 3.6.5.5]
PHB2 (112867239): prohibitin-2 [K17081]
E2F1 (112869529): transcription factor E2F1 [K17454]
TOMM70 (112850348): mitochondrial import receptor subunit TOM70 [K17768]
TOMM20 (112851556): mitochondrial import receptor subunit TOM20 [K17770]
TOMM20L (112856401): mitochondrial import receptor subunit TOM20 [K17770]
TOMM7 (112849545): mitochondrial import receptor subunit TOM7 [K17771]
MTX1 (112851709): metaxin [K17776]
MTX3 (112861407): metaxin [K17776]
MTX2 (112871818): metaxin [K17776]
ATG9B (112866505): autophagy-related protein 9 [K17907]
ATG9A (112871897): autophagy-related protein 9 [K17907]
AMBRA1 (112865154): activating molecule in BECN1-regulated autophagy protein 1 isoform X1 [K17985]
FUNDC1 (112871513): FUN14 domain-containing protein 1 [K17986]
NBR1 (112854059): next to BRCA1 gene 1 protein [K17987]
TBC1D17 (112851078): TBC1 domain family member 17 [K19945]
OPTN (112867769): optineurin isoform X1 [K19946]
RABGEF1 (112860061): Rab5 GDP/GTP exchange factor [K20131]
TBC1D15 (112863688): TBC1 domain family member 15 [K20168]
MON1A (112853011): vacuolar fusion protein MON1 [K20195]
MON1B (112857456): vacuolar fusion protein MON1 [K20195]
USP15 (112863616): ubiquitin carboxyl-terminal hydrolase 15 isoform X1 [K21343; EC 3.4.19.12]
TAX1BP1 (112866724): Tax1-binding protein 1 [K21347]
CALCOCO2 (112854051): calcium-binding and coiled-coil domain-containing protein 2 [K21348]
MFN1 (112849547): mitofusin 1 [K21356; EC 3.6.5.-]
CITED2 (112862616): Cbp/p300-interacting transactivator 2 [K21361]
CCZ1 (112859953): vacuolar fusion protein CCZ1, animal type [K27045]
